L-histidine biosynthesis in Paludibacter propionicigenes WB4

Class: Amino-acid biosynthesis. Proteins placed by automatic annotation (unreviewed entries).

Sub-pathway: L-histidine from 5-phospho-alpha-D-ribose 1-diphosphate
Step 1 of 9: ATP phosphoribosyltransferase (EC 2.4.2.17). Genes: hisG (Palpr_1208, E4T3R1)
  1-(5-phospho-beta-D-ribosyl)-ATP + diphosphate = 5-phospho-alpha-D-ribose 1-diphosphate + ATP [RHEA:18473]
Step 3 of 9: phosphoribosyl-AMP cyclohydrolase (EC 3.5.4.19); phosphoribosyl-ATP diphosphatase (EC 3.6.1.31). Genes: hisI (Palpr_0857, E4T2R5)
  1-(5-phospho-beta-D-ribosyl)-5'-AMP + H2O = 1-(5-phospho-beta-D-ribosyl)-5-[(5-phospho-beta-D-ribosylamino)methylideneamino]imidazole-4-carboxamide [RHEA:20049]
  1-(5-phospho-beta-D-ribosyl)-ATP + H2O = 1-(5-phospho-beta-D-ribosyl)-5'-AMP + diphosphate + H(+) [RHEA:22828]
Step 4 of 9: 1-(5-phosphoribosyl)-5-[(5-phosphoribosylamino)methylideneamino]imidazole-4-carboxamide isomerase (EC 5.3.1.16). Genes: hisA (Palpr_0743, E4T2F5)
  1-(5-phospho-beta-D-ribosyl)-5-[(5-phospho-beta-D-ribosylamino)methylideneamino]imidazole-4-carboxamide = 5-[(5-phospho-1-deoxy-D-ribulos-1-ylimino)methylamino]-1-(5-phospho-beta-D-ribosyl)imidazole-4-carboxamide [RHEA:15469]
Step 5 of 9: imidazole glycerol-phosphate synthase (EC 4.3.2.10). Genes: hisF (Palpr_1159, E4T3L2)
  5-[(5-phospho-1-deoxy-D-ribulos-1-ylimino)methylamino]-1-(5-phospho-beta-D-ribosyl)imidazole-4-carboxamide + L-glutamine = D-erythro-1-(imidazol-4-yl)glycerol 3-phosphate + 5-amino-1-(5-phospho-beta-D-ribosyl)imidazole-4-carboxamide + L-glutamate + H(+) [RHEA:24793]
Step 5 of 9: imidazole glycerol-phosphate synthase (EC 4.3.2.10); glutaminase (EC 3.5.1.2). Genes: hisH (Palpr_1300, E4T402)
  5-[(5-phospho-1-deoxy-D-ribulos-1-ylimino)methylamino]-1-(5-phospho-beta-D-ribosyl)imidazole-4-carboxamide + L-glutamine = D-erythro-1-(imidazol-4-yl)glycerol 3-phosphate + 5-amino-1-(5-phospho-beta-D-ribosyl)imidazole-4-carboxamide + L-glutamate + H(+) [RHEA:24793]
  L-glutamine + H2O = L-glutamate + NH4(+) [RHEA:15889]
Step 6 of 9: imidazoleglycerol-phosphate dehydratase (EC 4.2.1.19); histidinol-phosphatase (EC 3.1.3.15). Genes: hisB (Palpr_1349, E4T451)
  D-erythro-1-(imidazol-4-yl)glycerol 3-phosphate = 3-(imidazol-4-yl)-2-oxopropyl phosphate + H2O [RHEA:11040]
  L-histidinol phosphate + H2O = L-histidinol + phosphate [RHEA:14465]
Step 7 of 9: histidinol-phosphate transaminase (EC 2.6.1.9). Genes: hisC (Palpr_3041, E4T8R0)
  L-histidinol phosphate + 2-oxoglutarate = 3-(imidazol-4-yl)-2-oxopropyl phosphate + L-glutamate [RHEA:23744]
Step 8 of 9: histidinol-phosphatase (EC 3.1.3.15). Genes: Palpr_0756 (E4T2G6)
  L-histidinol phosphate + H2O = L-histidinol + phosphate [RHEA:14465]
Step 9 of 9: histidinol dehydrogenase (EC 1.1.1.23). Genes: hisD (Palpr_3042, E4T8R1)
  L-histidinol + 2 NAD(+) + H2O = L-histidine + 2 NADH + 3 H(+) [RHEA:20641]
